CMP-3-deoxy-D-manno-octulosonate biosynthesis in Candidatus Photodesmus blepharonis

Class: Nucleotide-sugar biosynthesis. Proteins placed by automatic annotation (unreviewed entries).

Sub-pathway: CMP-3-deoxy-D-manno-octulosonate from 3-deoxy-D-manno-octulosonate and CTP
Step 1 of 1: 3-deoxy-manno-octulosonate cytidylyltransferase (EC 2.7.7.38). Genes: kdsB (CF67_04043, A0A084CMM9)
  3-deoxy-alpha-D-manno-oct-2-ulosonate + CTP = CMP-3-deoxy-beta-D-manno-octulosonate + diphosphate [RHEA:23448]
